MapMan bin: RNA processing > pre-mRNA splicing > U12-type-intron-specific minor spliceosome > U11/U12 small nuclear ribonucleoprotein particle (snRNP) > protein factor (U11/U12-65K)
Species: Saccharum spontaneum
Database: MapMan bin assignment (PLAZA 5.0)
Identifier: 16.2.4.2.4
Parent bin: RNA processing > pre-mRNA splicing > U12-type-intron-specific minor spliceosome > U11/U12 small nuclear ribonucleoprotein particle (snRNP)

Genes assigned to this bin (4):
- Sspon.01G0008830-1A
- Sspon.01G0008830-1P
- Sspon.01G0008830-2B
- Sspon.01G0008830-3D
